# Signaling pathways regulating pluripotency of stem cells - Rhinopithecus bieti (black snub-nosed monkey)
KEGG pathway rbb04550
Organism: Rhinopithecus bieti (black snub-nosed monkey) (Eukaryotes > Animals > Mammals > Primates)
The steps and any description are KEGG's general ones. This genome's genes are matched to them by orthology.
Class: Cellular Processes > Cellular community - eukaryotes

Pluripotent stem cells (PSCs) are basic cells with an indefinite self-renewal capacity and the potential to generate all the cell types of the three germinal layers. The types of PSCs known to date include embryonic stem (ES) and induced pluripotent stem (iPS) cells. ES cells are derived from the inner cell mass (ICM) of blastocyst-stage embryos. iPS cells are generated by reprogramming somatic cells back to pluripotent state with defined reprogramming factors, Oct4, Sox2, Klf4 and c-Myc (also known as Yamanaka factors). PSCs including ES cells and iPS cells are categorized into two groups by their morphology, gene expression profile and external signal dependence. Conventional mouse-type ES/iPS cells are called 'naive state' cells. They are mainly maintained under the control of LIF and BMP signaling. On the other hand, human-type ES/iPS cells, which are in need of Activin and FGF signaling, are termed 'primed state'. However, these signaling pathways converge towards the activation of a core transcriptional network that is similar in both groups and involves OCt4, Nanog and Sox2. The three transcription factors and their downstream target genes coordinately promote self-renewal and pluripotency.

## Interactions and regulation (reference wiring, genes placed by orthology)
- Key: -> activation, -| inhibition, => induced expression, =| repressed expression, --- binding, -+- dissociation, ..> indirect effect, -/- lost interaction, ... state change.
- LIF -> LIFR/IL6ST
- LIFR/IL6ST -> JAK1/JAK3/108523026 [JAK2]; GRB2; PIK3CA group (PIK3CA, PIK3CD, PIK3CB, PIK3R2, PIK3R3, PIK3R1)
- PIK3CA group -> AKT3/AKT1/AKT2 (indirect effect)
- GRB2 -> MAP2K1/MAP2K2 (indirect effect)
- MAP2K1/MAP2K2 -> MAPK3/MAPK1 (phosphorylation)
- MAPK3/MAPK1 -| TBX3
- TBX3 => NANOG
- NANOG => POU5F1
- POU5F1 => 108525203 [SOX2]/108525480 [SOX2]
- 108525203 [SOX2]/108525480 [SOX2] => NANOG
- JAK1/JAK3/108523026 [JAK2] -> STAT3
- STAT3 => KLF4; MYC
- KLF4 => 108525203 [SOX2]/108525480 [SOX2]
- INHBA group (INHBA, INHBB, INHBC, INHBE) -> ACVR1B group (ACVR1B, ACVR1C, ACVR2A, ACVR2B)
- ACVR1B group -> SMAD2/SMAD3
- NODAL -> ACVR1B group
- 108513693 [BMP4] -> BMPR1A group (BMPR1A, BMPR1B, ACVR1, BMPR2)
- BMPR1A group -> SMAD1/SMAD5/SMAD9
- BMPR1A group -| MAPK3/MAPK1; MAPK14 group (MAPK14, MAPK13, MAPK12, MAPK11) (indirect effect)
- SMAD1/SMAD5/SMAD9 => DUSP9; ID1 group (ID1, ID2, ID3, ID4)
- SMAD1/SMAD5/SMAD9 --- SMAD4
- DUSP9 -| MAPK3/MAPK1
- WNT1 group (WNT1, WNT2, WNT2B, WNT3, WNT3A, WNT4, WNT5B, WNT5A, WNT6, WNT7B, WNT7A, WNT8A, WNT8B, WNT9B, WNT9A, WNT10A, WNT10B, WNT11, WNT16) -> FZD2 group (FZD2, FZD3, FZD4, FZD5, FZD6, FZD7, FZD1, FZD9, FZD10, 108525086 [FZD5_8], 108525869 [FZD1_7])
- FZD2 group -> DVL2/DVL3/108522287 [DVL]
- DVL2/DVL3/108522287 [DVL] -| GSK3B
- GSK3B -| CTNNB1 (phosphorylation)
- CTNNB1 -| TCF3
- TCF3 =| ESRRB
- the complex of APC2/APC + AXIN1/AXIN2 + CTNNB1 -> TCF7
- SMAD2/SMAD3 --- SMAD4
- FGF2 -> FGFR1 group (FGFR1, FGFR2, FGFR3, FGFR4)
- FGFR1 group -> HRAS/KRAS/NRAS; PIK3CA group
- HRAS/KRAS/NRAS -> RAF1
- RAF1 -> MAP2K1/MAP2K2 (phosphorylation)
- IGF1 -> IGF1R
- IGF1R -> PIK3CA group
- WNT1 group -> FZD2 group
- GSK3B -| MYC (phosphorylation)

## Genes
- WNT2 (108526536): protein Wnt-2 [K00182]
- WNT2B (108528095): protein Wnt-2b [K00182]
- WNT3 (108529362): proto-oncogene Wnt-3 [K00312]
- WNT3A (108536790): protein Wnt-3a [K00312]
- WNT4 (108538467): LOW QUALITY PROTEIN: protein Wnt-4 [K00408]
- WNT5B (108522823): protein Wnt-5b isoform X1 [K00444]
- WNT5A (108543619): protein Wnt-5a isoform X1 [K00444]
- WNT6 (108518481): protein Wnt-6 [K00445]
- WNT7B (108514489): protein Wnt-7b [K00572]
- WNT7A (108544845): protein Wnt-7a [K00572]
- WNT8A (108527856): protein Wnt-8a isoform X1 [K00714]
- WNT8B (108535264): protein Wnt-8b isoform X1 [K00714]
- PIK3CA (108532960): LOW QUALITY PROTEIN: phosphatidylinositol 4,5-bisphosphate 3-kinase catalytic subunit alpha isoform [K00922; EC 2.7.1.153]
- PIK3CD (108539355): phosphatidylinositol 4,5-bisphosphate 3-kinase catalytic subunit delta isoform isoform X1 [K00922; EC 2.7.1.153]
- PIK3CB (108544591): LOW QUALITY PROTEIN: phosphatidylinositol 4,5-bisphosphate 3-kinase catalytic subunit beta isoform [K00922; EC 2.7.1.153]
- WNT9B (108529352): protein Wnt-9b [K01064]
- WNT9A (108536803): protein Wnt-9a [K01064]
- WNT10A (108518480): protein Wnt-10a [K01357]
- WNT10B (108543904): protein Wnt-10b [K01357]
- WNT11 (108527394): protein Wnt-11 isoform X1 [K01384]
- WNT16 (108518499): protein Wnt-16 isoform X1 [K01558]
- APC2 (108530233): LOW QUALITY PROTEIN: adenomatous polyposis coli protein 2 [K02085]
- APC (108540305): LOW QUALITY PROTEIN: adenomatous polyposis coli protein [K02085]
- CTNNB1 (108542618): catenin beta-1 isoform X1 [K02105]
- AXIN1 (108521119): axin-1 isoform X1 [K02157]
- FZD2 (108532224): LOW QUALITY PROTEIN: frizzled-2 [K02235]
- FZD3 (108537384): frizzled-3 isoform X1 [K02329]
- DVL2 (108514297): LOW QUALITY PROTEIN: segment polarity protein dishevelled homolog DVL-2 [K02353]
- 108522287: segment polarity protein dishevelled [K02353]
- DVL3 (108524838): segment polarity protein dishevelled homolog DVL-3 isoform X1 [K02353]
- FZD4 (108514575): frizzled-4 isoform X1 [K02354]
- 108525086: frizzled-8 [K02375]
- FZD5 (108540357): frizzled-5 [K02375]
- FZD6 (108537599): frizzled-6 [K02376]
- 108525869: LOW QUALITY PROTEIN: frizzled-7-like [K02432]
- FZD7 (108537219): frizzled-7 [K02432]
- FZD1 (108544288): frizzled-1 [K02432]
- TCF7 (108529562): LOW QUALITY PROTEIN: transcription factor 7 [K02620]
- PIK3R2 (108534276): phosphatidylinositol 3-kinase regulatory subunit beta [K02649]
- PIK3R3 (108535636): phosphatidylinositol 3-kinase regulatory subunit gamma isoform X1 [K02649]
- PIK3R1 (108541175): phosphatidylinositol 3-kinase regulatory subunit alpha isoform X1 [K02649]
- HRAS (108543525): GTPase HRas isoform X1 [K02833]
- FZD9 (108518894): frizzled-9 [K02842]
- FZD10 (108526709): frizzled-10 [K02842]
- GSK3B (108541757): glycogen synthase kinase-3 beta isoform X1 [K03083; EC 2.7.11.26]
- WNT1 (108543922): proto-oncogene Wnt-1 [K03209]
- FGFR1 (108512401): fibroblast growth factor receptor 1 isoform X1 [K04362; EC 2.7.10.1]
- GRB2 (108537414): growth factor receptor-bound protein 2 [K04364]
- RAF1 (108517986): RAF proto-oncogene serine/threonine-protein kinase isoform X1 [K04366; EC 2.7.11.1]
- MAP2K1 (108514672): dual specificity mitogen-activated protein kinase kinase 1 [K04368; EC 2.7.12.2]
- MAP2K2 (108512087): dual specificity mitogen-activated protein kinase kinase 2 [K04369; EC 2.7.12.2]
- MAPK3 (108523695): mitogen-activated protein kinase 3 isoform X1 [K04371; EC 2.7.11.24]
- MAPK1 (108536070): mitogen-activated protein kinase 1 [K04371; EC 2.7.11.24]
- MYC (108528761): myc proto-oncogene protein [K04377]
- AXIN2 (108517751): axin-2 isoform X1 [K04385]
- MAPK14 (108528326): mitogen-activated protein kinase 14 isoform X1 [K04441; EC 2.7.11.24]
- MAPK13 (108528327): mitogen-activated protein kinase 13 [K04441; EC 2.7.11.24]
- MAPK12 (108539403): mitogen-activated protein kinase 12 isoform X1 [K04441; EC 2.7.11.24]
- MAPK11 (108539422): mitogen-activated protein kinase 11 [K04441; EC 2.7.11.24]
- 108523026: LOW QUALITY PROTEIN: tyrosine-protein kinase JAK2-like [K04447; EC 2.7.10.2]
- AKT3 (108512498): RAC-gamma serine/threonine-protein kinase [K04456; EC 2.7.11.1]
- AKT1 (108521880): LOW QUALITY PROTEIN: RAC-alpha serine/threonine-protein kinase [K04456; EC 2.7.11.1]
- AKT2 (108539069): RAC-beta serine/threonine-protein kinase isoform X1 [K04456; EC 2.7.11.1]
- SMAD2 (108519603): mothers against decapentaplegic homolog 2 isoform X1 [K04500]
- SMAD4 (108533135): mothers against decapentaplegic homolog 4 [K04501]
- 108513693: bone morphogenetic protein 4 [K04662]
- NODAL (108530339): nodal homolog isoform X1 [K04666]
- INHBA (108526586): inhibin beta A chain isoform X1 [K04667]
- 108538722: left-right determination factor [K04668]
- LEFTY1 (108538746): left-right determination factor 1 [K04668]
- ACVR2A (108512386): activin receptor type-2A [K04670; EC 2.7.11.30]
- BMPR2 (108537211): bone morphogenetic protein receptor type-2 isoform X1 [K04671; EC 2.7.11.30]
- BMPR1A (108542977): bone morphogenetic protein receptor type-1A [K04673; EC 2.7.11.30]
- ACVR1 (108544116): activin receptor type-1 [K04675; EC 2.7.11.30]
- SMAD1 (108535489): mothers against decapentaplegic homolog 1 [K04676]
- ID1 (108524136): DNA-binding protein inhibitor ID-1 [K04680]
- STAT3 (108518318): LOW QUALITY PROTEIN: signal transducer and activator of transcription 3 [K04692]
- LIFR (108515983): leukemia inhibitory factor receptor isoform X1 [K05058]
- IL6ST (108530957): interleukin-6 receptor subunit beta [K05060]
- IGF1R (108538668): insulin-like growth factor 1 receptor isoform X1 [K05087; EC 2.7.10.1]
- FGFR2 (108529768): fibroblast growth factor receptor 2 isoform X1 [K05093; EC 2.7.10.1]
- FGFR3 (108532286): LOW QUALITY PROTEIN: fibroblast growth factor receptor 3 [K05094; EC 2.7.10.1]
- FGFR4 (108544759): LOW QUALITY PROTEIN: fibroblast growth factor receptor 4 [K05095; EC 2.7.10.1]
- LIF (108517595): leukemia inhibitory factor [K05419]
- IGF1 (108543134): insulin-like growth factor I isoform X1 [K05459]
- KRAS (108523748): GTPase KRas isoform X1 [K07827]
- NRAS (108528122): GTPase NRas [K07828]
- ONECUT1 (108538120): hepatocyte nuclear factor 6 isoform X1 [K08026]
- PAX6 (108537964): paired box protein Pax-6 isoform X1 [K08031]
- ESRRB (108534943): steroid hormone receptor ERR2 isoform X1 [K08553]
- TCF3 (108530243): transcription factor E2-alpha isoform X1 [K09063]
- HAND1 (108532085): heart- and neural crest derivatives-expressed protein 1 isoform X1 [K09071]
- NEUROG1 (108529532): neurogenin-1 [K09081]
- REST (108513477): RE1-silencing transcription factor isoform X1 [K09222]
- HOXB1 (108516424): homeobox protein Hox-B1 [K09301]
- HOXD1 (108527149): homeobox protein Hox-D1 [K09301]
- HOXA1 (108535439): homeobox protein Hox-A1 isoform X1 [K09301]
- OTX1 (108541932): homeobox protein OTX1 isoform X1 [K09326]
- HESX1 (108543596): homeobox expressed in ES cells 1 [K09354]
- POU5F1 (108522583): LOW QUALITY PROTEIN: POU domain, class 5, transcription factor 1 [K09367]
- ISL1 (108542035): insulin gene enhancer protein ISL-1 isoform X1 [K09370]
- ZFHX3 (108514536): LOW QUALITY PROTEIN: zinc finger homeobox protein 3 [K09378]
- NANOG (108542057): homeobox protein NANOG isoform X1 [K10164]
- TBX3 (108512206): T-box transcription factor TBX3 isoform X1 [K10177]
- RIF1 (108525011): telomere-associated protein RIF1 [K11138]
- JAK1 (108532886): tyrosine-protein kinase JAK1 isoform X1 [K11217; EC 2.7.10.2]
- JAK3 (108534230): tyrosine-protein kinase JAK3 isoform X1 [K11218; EC 2.7.10.2]
- KAT6A (108537674): LOW QUALITY PROTEIN: histone acetyltransferase KAT6A [K11305; EC 2.3.1.48]
- SETDB1 (108533259): histone-lysine N-methyltransferase SETDB1 isoform X1 [K11421; EC 2.1.1.366]
- PCGF2 (108533952): polycomb group RING finger protein 2 isoform X1 [K11460]
- PCGF6 (108515150): polycomb group RING finger protein 6 isoform X1 [K11470]
- JARID2 (108531195): protein Jumonji isoform X1 [K11478]
- PCGF1 (108531681): polycomb group RING finger protein 1 isoform X1 [K11487]
- PCGF3 (108524369): polycomb group RING finger protein 3 [K11488]
- PCGF5 (108544928): LOW QUALITY PROTEIN: polycomb group RING finger protein 5 [K11489]
- ACVR1B (108521608): activin receptor type-1B [K13567; EC 2.7.11.30]
- ACVR1C (108544121): activin receptor type-1C [K13568; EC 2.7.11.30]
- BMPR1B (108531867): bone morphogenetic protein receptor type-1B [K13578; EC 2.7.11.30]
- ACVR2B (108513788): activin receptor type-2B isoform X1 [K13596; EC 2.7.11.30]
- SMARCAD1 (108531869): SWI/SNF-related matrix-associated actin-dependent regulator of chromatin subfamily A containing DEAD/H box 1 isoform X1 [K14439; EC 5.6.2.-]
- 108540808: homeobox protein Meis1 [K15613]
- SMAD5 (108516611): mothers against decapentaplegic homolog 5 [K16790]
- SMAD9 (108516589): mothers against decapentaplegic homolog 9 isoform X1 [K16791]
- 108525203: transcription factor SOX-2-like [K16796]
- 108525480: transcription factor SOX-2 [K16796]
- ID2 (108516070): DNA-binding protein inhibitor ID-2 [K17693]
- ID3 (108538449): DNA-binding protein inhibitor ID-3 [K17694]
- ID4 (108522130): LOW QUALITY PROTEIN: DNA-binding protein inhibitor ID-4 [K17695]
- KLF4 (108532557): Krueppel-like factor 4 isoform X1 [K17846]
- MYF5 (108531255): myogenic factor 5 [K18484]
- ZIC3 (108513248): zinc finger protein ZIC 3 [K18487]
- DLX5 (108513524): homeobox protein DLX-5 [K18489]
- ESX1 (108514089): homeobox protein ESX1 [K18491]
- LHX5 (108512170): LIM/homeobox protein Lhx5 [K18493]
- FGF2 (108515579): fibroblast growth factor 2 [K18497]
- DUSP9 (108535086): dual specificity protein phosphatase 9 [K18498; EC 3.1.3.16, 3.1.3.48]
- SKIL (108513142): ski-like protein isoform X1 [K18499]
- INHBB (108542121): inhibin beta B chain [K22687]
- INHBC (108519713): inhibin beta C chain [K22688]
- INHBE (108519714): inhibin beta E chain [K22689]
- SMAD3 (108514714): mothers against decapentaplegic homolog 3 isoform X1 [K23605]
